16S rRNA modification in Dermacoccus nishinomiyaensis M25

Genome GCF_000725405.1 (Actinomycetota); 9 of 16 orthologous groups present.

- RsmA, 16S rRNA A1518 and A1519 N6-dimethyltransferase RsmA/KsgA/DIM1 (COG0030; EC 2.1.1.182): HX89_RS10960 (WP_038569195.1, 297 aa)
- RsmB, 16S rRNA C967 or C1407 C5-methylase, RsmB/RsmF family (COG0144; EC 2.1.1.176): HX89_RS08000 (WP_038568489.1, 489 aa)
- RsmC, 16S rRNA G1207 or 23S rRNA G1835 methylase RsmC/RlmG (COG2813; EC 2.1.1.172;EC 2.1.1.174): HX89_RS05500 (WP_038567680.1, 221 aa)
- RsmE, 16S rRNA U1498 N3-methylase RsmE (COG1385; EC 2.1.1.193): HX89_RS08860 (WP_038568674.1, 252 aa)
- RsmG, 16S rRNA G527 N7-methylase RsmG (COG0357; EC 2.1.1.170): HX89_RS00615 (WP_038566261.1, 255 aa)
- RmsH, 16S rRNA C1402 N4-methylase RsmH (COG0275; EC 2.1.1.199): HX89_RS05660 (WP_038567732.1, 323 aa)
- RimM, 16S rRNA maturation factor RimM (COG0806): HX89_RS09350 (WP_038568813.1, 190 aa)
- RsuA, 16S rRNA U516 or 23S rRNA U2605 pseudouridylate synthase RsuA (COG1187; EC 5.4.99.19): HX89_RS06640 (WP_038567977.1, 303 aa)
- YbeY, 16S rRNA maturation RNase YbeY (COG0319): HX89_RS08850 (WP_006944324.1, 168 aa)
Not found in this genome: RsmD (COG0742), RsmI (COG0313), IMP4 (COG2136), Nop10 (COG2260), Tsr3 (COG2042), GAR1 (COG3277), RlmE (COG0293)
